One subsystem of AGORA2 Lachnospiraceae nov ERR2221111, a genome-scale metabolic model of Lachnospiraceae nov ERR2221111, version 2.01: 18 reactions and 4 genes.
Reactions are grouped by the subsystem they have in other AGORA2 strains.

reaction | equation | compartment | EC | gene rule | PMID
Hydrolysis of L-alanyl-L-aspartate | L-alanyl-L-aspartate + Water <=> L-alanine + L-aspartate | cytoplasm | 3.4.11.23 | ERR2221111.contigs.RAST.CDS.2561 or ERR2221111.contigs.RAST.CDS.3488 or ERR2221111.contigs.RAST.CDS.1871 or ERR2221111.contigs.RAST.CDS.2311 | -
Hydrolysis of L-alanyl-L-glutamine | L-alanyl-L-glutamine + Water <=> L-alanine + L-glutamine | cytoplasm | 3.4.11.23 | ERR2221111.contigs.RAST.CDS.2561 or ERR2221111.contigs.RAST.CDS.1871 or ERR2221111.contigs.RAST.CDS.3488 or ERR2221111.contigs.RAST.CDS.2311 | -
Hydrolysis of L-alanyl-L-glutamate | L-alanyl-L-glutamate + Water <=> L-alanine + L-glutamate | cytoplasm | 3.4.11.23 | ERR2221111.contigs.RAST.CDS.2561 or ERR2221111.contigs.RAST.CDS.3488 or ERR2221111.contigs.RAST.CDS.1871 or ERR2221111.contigs.RAST.CDS.2311 | -
Hydrolysis of L-alanylglycine | L-alanylglycine + Water <=> L-alanine + Glycine | cytoplasm | 3.4.11.23 | ERR2221111.contigs.RAST.CDS.2561 or ERR2221111.contigs.RAST.CDS.1871 or ERR2221111.contigs.RAST.CDS.3488 or ERR2221111.contigs.RAST.CDS.2311 | -
Hydrolysis of L-alanyl-L-histidine | L-alanyl-L-histidine + Water <=> L-alanine + L-histidine | cytoplasm | 3.4.11.23 | ERR2221111.contigs.RAST.CDS.2561 or ERR2221111.contigs.RAST.CDS.3488 or ERR2221111.contigs.RAST.CDS.1871 or ERR2221111.contigs.RAST.CDS.2311 | -
Hydrolysis of L-alanyl-L-leucine | L-alanyl-L-leucine + Water <=> L-alanine + L-leucine | cytoplasm | 3.4.11.23 | ERR2221111.contigs.RAST.CDS.2561 or ERR2221111.contigs.RAST.CDS.3488 or ERR2221111.contigs.RAST.CDS.1871 or ERR2221111.contigs.RAST.CDS.2311 | -
Hydrolysis of L-alanyl-L-threonine | L-alanyl-L-threonine + Water <=> L-alanine + L-threonine | cytoplasm | 3.4.11.23 | ERR2221111.contigs.RAST.CDS.2561 or ERR2221111.contigs.RAST.CDS.1871 or ERR2221111.contigs.RAST.CDS.3488 or ERR2221111.contigs.RAST.CDS.2311 | -
Hydrolysis of L-methionyl-L-alanine | Water + L-methionyl-L-alanine <=> L-alanine + L-methionine | cytoplasm | 3.4.11.23 | ERR2221111.contigs.RAST.CDS.2561 or ERR2221111.contigs.RAST.CDS.1871 or ERR2221111.contigs.RAST.CDS.3488 or ERR2221111.contigs.RAST.CDS.2311 | -
Hydrolysis of Glycyl-L-methionine | Glycyl-L-methionine + Water <=> Glycine + L-methionine | cytoplasm | 3.4.11.23 | ERR2221111.contigs.RAST.CDS.2561 or ERR2221111.contigs.RAST.CDS.3488 or ERR2221111.contigs.RAST.CDS.1871 or ERR2221111.contigs.RAST.CDS.2311 | -
Hydrolysis of Glycyl-L-asparagine | Glycyl-L-asparagine + Water <=> L-asparagine + Glycine | cytoplasm | 3.4.11.23 | ERR2221111.contigs.RAST.CDS.2561 or ERR2221111.contigs.RAST.CDS.3488 or ERR2221111.contigs.RAST.CDS.1871 or ERR2221111.contigs.RAST.CDS.2311 | -
Hydrolysis of Glycyl-L-aspartate | Glycyl-L-aspartate + Water <=> L-aspartate + Glycine | cytoplasm | 3.4.11.23 | ERR2221111.contigs.RAST.CDS.2561 or ERR2221111.contigs.RAST.CDS.1871 or ERR2221111.contigs.RAST.CDS.3488 or ERR2221111.contigs.RAST.CDS.2311 | -
Hydrolysis of Glycyl-L-glutamine | Glycyl-L-glutamine + Water <=> L-glutamine + Glycine | cytoplasm | 3.4.11.23 | ERR2221111.contigs.RAST.CDS.2561 or ERR2221111.contigs.RAST.CDS.3488 or ERR2221111.contigs.RAST.CDS.1871 or ERR2221111.contigs.RAST.CDS.2311 | -
Hydrolysis of Glycyl-L-glutamate | Glycyl-L-glutamate + Water <=> L-glutamate + Glycine | cytoplasm | 3.4.11.23 | ERR2221111.contigs.RAST.CDS.2561 or ERR2221111.contigs.RAST.CDS.1871 or ERR2221111.contigs.RAST.CDS.3488 or ERR2221111.contigs.RAST.CDS.2311 | -
Hydrolysis of Glycylleucine | Glycylleucine + Water <=> Glycine + L-leucine | cytoplasm | 3.4.11.2 | ERR2221111.contigs.RAST.CDS.2561 or ERR2221111.contigs.RAST.CDS.1871 or ERR2221111.contigs.RAST.CDS.3488 or ERR2221111.contigs.RAST.CDS.2311 | -
Hydrolysis of Glycylphenylalanine | Glycylphenylalanine + Water <=> Glycine + L-phenylalanine | cytoplasm | 3.4.11.2 | ERR2221111.contigs.RAST.CDS.2561 or ERR2221111.contigs.RAST.CDS.1871 or ERR2221111.contigs.RAST.CDS.3488 or ERR2221111.contigs.RAST.CDS.2311 | -
Hydrolysis of Prolylglycine | Glycylproline + Water <=> Glycine + L-proline | cytoplasm | 3.4.13.18 | ERR2221111.contigs.RAST.CDS.2561 or ERR2221111.contigs.RAST.CDS.3488 or ERR2221111.contigs.RAST.CDS.1871 or ERR2221111.contigs.RAST.CDS.2311 | -
Hydrolysis of Glycyl-L-tyrosine | Glycyl-L-tyrosine + Water <=> Glycine + L-tyrosine | cytoplasm | 3.4.11.23 | ERR2221111.contigs.RAST.CDS.2561 or ERR2221111.contigs.RAST.CDS.1871 or ERR2221111.contigs.RAST.CDS.3488 or ERR2221111.contigs.RAST.CDS.2311 | -
Gly-Cys aminopeptidase | Gly-Cys + Water => L-cysteine + Glycine | cytoplasm | - | ERR2221111.contigs.RAST.CDS.2561 or ERR2221111.contigs.RAST.CDS.1871 or ERR2221111.contigs.RAST.CDS.3488 or ERR2221111.contigs.RAST.CDS.2311 | -

Subsystem: Peptide metabolism